# Novobiocin biosynthesis - Ruminococcus bicirculans (ex Wegman et al. 2014)
KEGG pathway rus00401
Organism: Ruminococcus bicirculans (ex Wegman et al. 2014) (Prokaryotes > Bacteria > Clostridia > Ruminococcus)
Derived from the reference map by orthology, which does not show that the pathway is active here.
Only part of this genome's gene assignments is listed here.
Class: Metabolism > Biosynthesis of other secondary metabolites

## Reactions
  L-Tyrosine <=> 3-(4-Hydroxyphenyl)pyruvate. L-Tyrosine + 2-Oxoglutarate <=> 3-(4-Hydroxyphenyl)pyruvate + L-Glutamate (R00734, EC 2.6.1.9). Catalysed by histidinol-phosphate aminotransferase: hisC (RBI_I00024).
  Prephenate => 3-(4-Hydroxyphenyl)pyruvate. Prephenate + NAD+ <=> 3-(4-Hydroxyphenyl)pyruvate + CO2 + NADH + H+ (R01728, EC 1.3.1.12). Catalysed by prephenate dehydrogenase: tyrA (RBI_I01452).
